Polypeptide chain elongation in Pseudooceanicola lipolyticus

Class: Protein biosynthesis. Proteins placed by automatic annotation (unreviewed entries).

Other members. Genes: efp (CVM52_18490, A0A2M8IXG5)
